Organism: Ramlibacter montanisoli. Proteins placed by automatic annotation (unreviewed entries).

Member: N-acetylmuramic acid 6-phosphate etherase (EC 4.2.1.126). Genes: murQ (HK415_10110, A0A849KAJ0)
  N-acetyl-D-muramate 6-phosphate + H2O = N-acetyl-D-glucosamine 6-phosphate + (R)-lactate [RHEA:26410]

Pathway: 1,6-anhydro-N-acetylmuramate degradation (amino-sugar metabolism) in Ramlibacter montanisoli.
